# Pantothenate and CoA biosynthesis - Actinotignum urinale
KEGG pathway auu00770
Organism: Actinotignum urinale (Prokaryotes > Bacteria > Actinomycetota > Actinotignum)
The steps and any description are KEGG's general ones. This genome's genes are matched to them by orthology.
Only part of this genome's gene assignments is listed here.
Class: Metabolism > Metabolism of cofactors and vitamins

[Reactions]
- Pantetheine 4'-phosphate <=> Dephospho-CoA. ATP + Pantetheine 4'-phosphate <=> Diphosphate + Dephospho-CoA (R03035, EC 2.7.7.3). Catalysed by pantetheine-phosphate adenylyltransferase: coaD (CJ184_006080).
- L-Valine <=> 3-Methyl-2-oxobutanoic acid. L-Valine + 2-Oxoglutarate <=> 3-Methyl-2-oxobutanoic acid + L-Glutamate (R01214, EC 2.6.1.42). Catalysed by branched-chain amino acid aminotransferase: CJ184_000390.
- Dephospho-CoA => CoA. ATP + Dephospho-CoA <=> ADP + CoA (R00130, EC 2.7.1.24). Catalysed by dephospho-CoA kinase: coaE (CJ184_006735).
- CoA + Apo-[acyl-carrier protein] => Acyl-carrier protein + Adenosine 3',5'-bisphosphate. CoA + Apo-[acyl-carrier protein] <=> Adenosine 3',5'-bisphosphate + Acyl-carrier protein (R01625, EC 2.7.8.7). Catalysed by holo-[acyl-carrier protein] synthase: CJ184_005210.
- Pyruvate => (S)-2-Acetolactate. (S)-2-Acetolactate + CO2 <=> 2 Pyruvate (R00226, EC 2.2.1.6). Catalysed by acetolactate synthase I/II/III large subunit: CJ184_001350; acetolactate synthase I/III small subunit: ilvN (CJ184_001345).
- (S)-2-Acetolactate => (R)-2,3-Dihydroxy-3-methylbutanoate. (R)-2,3-Dihydroxy-3-methylbutanoate + NADP+ <=> (S)-2-Acetolactate + NADPH + H+ (R04439, EC 1.1.1.86). Catalysed by ketol-acid reductoisomerase: ilvC (CJ184_001340).
- (R)-2,3-Dihydroxy-3-methylbutanoate => 3-Methyl-2-oxobutanoic acid. (R)-2,3-Dihydroxy-3-methylbutanoate <=> 3-Methyl-2-oxobutanoic acid + H2O (R04441, EC 4.2.1.9). Catalysed by dihydroxy-acid dehydratase: ilvD (CJ184_007440).

[Modules complete in this genome]
- Valine/isoleucine biosynthesis, pyruvate => valine / 2-oxobutanoate => isoleucine (M00019)
